Tetrahydrofolate biosynthesis in Streptomyces inhibens

Class: Cofactor biosynthesis. Proteins placed by automatic annotation (unreviewed entries).

Sub-pathway: 2-amino-4-hydroxy-6-hydroxymethyl-7,8-dihydropteridine diphosphate from 7,8-dihydroneopterin triphosphate
Step 3 of 4: dihydroneopterin aldolase (EC 4.1.2.25). Genes: folB (DY245_39490, A0A371PRL4)
  7,8-dihydroneopterin = 6-hydroxymethyl-7,8-dihydropterin + glycolaldehyde [RHEA:10540]
Step 4 of 4: 2-amino-4-hydroxy-6-hydroxymethyldihydropteridine diphosphokinase (EC 2.7.6.3). Genes: folK (DY245_39485, A0A371PSM3)
  6-hydroxymethyl-7,8-dihydropterin + ATP = (7,8-dihydropterin-6-yl)methyl diphosphate + AMP + H(+) [RHEA:11412]

Sub-pathway: 7,8-dihydrofolate from 2-amino-4-hydroxy-6-hydroxymethyl-7,8-dihydropteridine diphosphate and 4-aminobenzoate
Step 1 of 2: dihydropteroate synthase (EC 2.5.1.15). Genes: folP (DY245_39500, A0A371PRL8)
  (7,8-dihydropterin-6-yl)methyl diphosphate + 4-aminobenzoate = 7,8-dihydropteroate + diphosphate [RHEA:19949]

Not placed at a step:
Other members. Genes: folP (DY245_20480, A0A371Q1J3)
